Malt1
Organism: Mus musculus (translated from human by orthology)
Identifier: Q2TBA3
Protein name: Mucosa-associated lymphoid tissue lymphoma translocation protein 1 homolog

Regulation collected from pathway and interaction resources:
1. Card11 (Caspase recruitment domain-containing protein 11) activates Malt1 [HINT, NetPath, SIGNOR, SPIKE, Wang; PMID 17948050, 22528498, 15122200, 20685844, 19118383]
2. Traf6 (TNF receptor-associated factor 6) activates Malt1 [ELM, HINT, HPRD, IntAct, NetPath, SIGNOR, SPIKE, Wang; PMID 15125833, 17948050, 22528498]
3. Csnk1a1 acts on Malt1 [PhosphoSite; PMID 31644910]
4. Hectd3 (E3 ubiquitin-protein ligase HECTD3) activates Malt1 [Lit-BM-17, SIGNOR; PMID 23358872]
5. Ar (Androgen receptor) regulates transcription of Malt1 [HTRIdb; PMID 20610535]
6. Foxp3 (Forkhead box protein P3) regulates transcription of Malt1 [HTRIdb; PMID 20554955]
7. Binding partners, no direction known: Ikbkg [BioGRID, HINT, IntAct, SPIKE; PMID 19494296, 17948050, 18931663, 27070702]; Malt1 [BioGRID, DIP, HINT, HPRD, InnateDB, Lit-BM-17, NetPath; PMID 22366302, 22158899, 14695475, 15125833, 21966355, 25556945, 29953499, 30692685, 33252239, 34742013, 19917778, 11262391]; Map3k7 [SPIKE, Wang; PMID 17948050]; Prkcq [SPIKE; PMID 14673152, 17363905, 21487479]; Relb [BioGRID, HINT; PMID 21873235, 31961340]; Sqstm1 [HPRD, InnateDB, SPIKE; PMID 16874300]; Traf2 [HPRD, SPIKE; PMID 15125833, 16713569]; Ubc [HINT, SPIKE; PMID 17948050, 31980531]